Organism: Rossellomorea marisflavi. Proteins placed by automatic annotation (unreviewed entries).

Sub-pathway: (S)-dihydroorotate from bicarbonate
Step 1 of 3: carbamoyl-phosphate synthase (glutamine-hydrolyzing) (EC 6.3.5.5); glutaminase (EC 3.5.1.2). Genes: carA (AF331_15205, A0A0M0G6Z5), carA (AF331_06845, A0A0M0GQQ4)
  hydrogencarbonate + L-glutamine + 2 ATP + H2O = carbamoyl phosphate + L-glutamate + 2 ADP + phosphate + 2 H(+) [RHEA:18633]
  L-glutamine + H2O = L-glutamate + NH4(+) [RHEA:15889]
Step 1 of 3: carbamoyl-phosphate synthase (glutamine-hydrolyzing) (EC 6.3.5.5); carbamoyl-phosphate synthase (ammonia) (EC 6.3.4.16). Genes: carB (AF331_06840, A0A0M0GQY2)
  hydrogencarbonate + L-glutamine + 2 ATP + H2O = carbamoyl phosphate + L-glutamate + 2 ADP + phosphate + 2 H(+) [RHEA:18633]
  hydrogencarbonate + NH4(+) + 2 ATP = carbamoyl phosphate + 2 ADP + phosphate + 2 H(+) [RHEA:18029]
Step 2 of 3: aspartate carbamoyltransferase (EC 2.1.3.2). Genes: pyrB (AF331_06855, A0A0M0GRU8)
  carbamoyl phosphate + L-aspartate = N-carbamoyl-L-aspartate + phosphate + H(+) [RHEA:20013]
Step 3 of 3: dihydroorotase (EC 3.5.2.3). Genes: pyrC (AF331_06850, A0A0M0GQG9)
  (S)-dihydroorotate + H2O = N-carbamoyl-L-aspartate + H(+) [RHEA:24296]

Sub-pathway: orotate from (S)-dihydroorotate (NAD(+) route)
Step 1 of 1: dihydroorotate dehydrogenase (NAD(+)) (EC 1.3.1.14). Genes: pyrD (AF331_06830, A0A0M0GRU3)
  (S)-dihydroorotate + NAD(+) = orotate + NADH + H(+) [RHEA:13513]
  (S)-dihydroorotate + A = orotate + AH2 [RHEA:18073]

Sub-pathway: UMP from orotate
Step 1 of 2: orotate phosphoribosyltransferase (EC 2.4.2.10). Genes: pyrE (AF331_06820, A0A0M0GQQ0)
  orotidine 5'-phosphate + diphosphate = orotate + 5-phospho-alpha-D-ribose 1-diphosphate [RHEA:10380]
Step 2 of 2: orotidine-5'-phosphate decarboxylase (EC 4.1.1.23). Genes: pyrF (AF331_06825, A0A0M0GQG4)
  orotidine 5'-phosphate + H(+) = UMP + CO2 [RHEA:11596]

Not placed at a step:
Other members. Genes: pyrK (AF331_06835, A0A0M0GRS0)

Pathway: UMP biosynthesis via de novo pathway (pyrimidine metabolism) in Rossellomorea marisflavi.
